Pentose phosphate pathway in Eubacterium siraeum 70 3
Subsystem of AGORA2 Eubacterium siraeum 70 3, a genome-scale metabolic model of Eubacterium siraeum 70 3, version 2.01. It holds 11 reactions and 15 genes.

1. Phosphoribosylpyrophosphate Synthetase, EC 2.7.6.1
   ATP + alpha-D-Ribose 5-phosphate <=> AMP + H+ + 5-Phospho-alpha-D-ribose 1-diphosphate  (cytosol)
   Genes: 657319.3.peg.1716

2. D-Ribulokinase, EC 2.7.1.47
   ATP + D-ribulose => ADP + H+ + D-ribulose 5-phosphate(2-)  (cytosol)
   Genes: 657319.3.peg.2085

3. Ribulose 5-Phosphate 3-Epimerase, EC 5.1.3.1
   D-ribulose 5-phosphate(2-) <=> D-xylulose 5-phosphate(2-)  (cytosol)
   Genes: 657319.3.peg.436

4. Transketolase, EC 2.2.1.1
   alpha-D-Ribose 5-phosphate + D-xylulose 5-phosphate(2-) <=> Glyceraldehyde 3-phosphate + Sedoheptulose 7-phosphate  (cytosol)
   Genes: 657319.3.1170_44.peg or 657319.3.1171_43.peg or 657319.3.2309_43.peg or 657319.3.2310_44.peg

5. Transaldolase, EC 2.2.1.2
   Glyceraldehyde 3-phosphate + Sedoheptulose 7-phosphate <=> D-Erythrose 4-phosphate + D-Fructose 6-phosphate  (cytosol)
   Genes: 657319.3.1173_41.peg or 657319.3.1718_41.peg

6. Sedoheptulose 1,7-bisphosphate D-glyceraldehyde-3-phosphate-lyase, EC 4.1.2.13
   Sedoheptulose 1,7-bisphosphate <=> Dihydroxyacetone phosphate + D-Erythrose 4-phosphate  (cytosol)
   Genes: 657319.3.peg.1488

7. Transketolase, EC 2.2.1.1
   D-Erythrose 4-phosphate + D-xylulose 5-phosphate(2-) <=> D-Fructose 6-phosphate + Glyceraldehyde 3-phosphate  (cytosol)
   Genes: 657319.3.1170_44.peg or 657319.3.1171_43.peg or 657319.3.2309_43.peg or 657319.3.2310_44.peg

8. ATPSedoheptulose 7-phosphate 1-phosphotransferase, EC 2.7.1.11
   ATP + Sedoheptulose 7-phosphate => ADP + H+ + Sedoheptulose 1,7-bisphosphate  (cytosol)
   Genes: 657319.3.peg.1721 or 657319.3.peg.2223 or 657319.3.peg.397

9. Ribose-5-Phosphate Isomerase, EC 5.3.1.6
   alpha-D-Ribose 5-phosphate <=> D-ribulose 5-phosphate(2-)  (cytosol)
   Genes: 657319.3.peg.670

10. L-ribulokinase (L-ribulose), EC 2.7.1.16
   ATP + L-Ribulose => ADP + H+ + L-Ribulose 5-phosphate  (cytosol)
   Genes: 657319.3.peg.2085

11. Xylulokinase, EC 2.7.1.17
   ATP + D-xylulose => ADP + H+ + D-xylulose 5-phosphate(2-)  (cytosol)
   Genes: 657319.3.peg.1719

Genes: 657319.3.peg.1488, 657319.3.peg.1721, 657319.3.peg.2223, 657319.3.peg.397, 657319.3.peg.1716, 657319.3.peg.2085, 657319.3.peg.436, 657319.3.peg.670, 657319.3.1173_41.peg, 657319.3.1718_41.peg, 657319.3.1170_44.peg, 657319.3.1171_43.peg, 657319.3.2309_43.peg, 657319.3.2310_44.peg, 657319.3.peg.1719